L-valine degradation in Astatotilapia calliptera

Class: Amino-acid degradation. Proteins placed by automatic annotation (unreviewed entries).

Member: 3-hydroxyisobutyrate dehydrogenase (EC 1.1.1.31). Genes: ENSACLG00000001395.2 (A0A3P8NB79), HIBADH (A0A3P8NKB1)
  3-hydroxy-2-methylpropanoate + NAD(+) = 2-methyl-3-oxopropanoate + NADH + H(+) [RHEA:17681]
Member: 3-hydroxyisobutyryl-CoA hydrolase (EC 3.1.2.4). Genes: HIBCH (A0A3P8NGY3)
  3-hydroxy-2-methylpropanoyl-CoA + H2O = 3-hydroxy-2-methylpropanoate + CoA + H(+) [RHEA:20888]
